Pathway: Acarbose and validamycin biosynthesis - Methylocystis rosea
KEGG pathway mros00525
Organism: Methylocystis rosea (Prokaryotes > Bacteria > Alphaproteobacteria > Methylocystis)
Genes are placed on KEGG's reference pathway by orthology. The organism may not use every step.
Class: Metabolism > Biosynthesis of other secondary metabolites

Reactions
D-Glucose 1-phosphate => dTDP-glucose. dTTP + D-Glucose 1-phosphate <=> Diphosphate + dTDP-glucose (R02328, EC 2.7.7.24). Catalysed by glucose-1-phosphate thymidylyltransferase: rfbA (EHO51_13430), rfbA (EHO51_15755).
dTDP-glucose => dTDP-4-oxo-6-deoxy-D-glucose. dTDP-glucose <=> dTDP-4-oxo-6-deoxy-D-glucose + H2O (R06513, EC 4.2.1.46). Catalysed by dTDP-glucose 4,6-dehydratase: rfbB (EHO51_13445), rfbB (EHO51_15770).
